Carbohydrate metabolism > starch metabolism > degradation > hydrolysis and phosphorolysis > amylase activities > beta amylase
Actinidia chinensis, MapMan bin assignment (PLAZA 5.0)

Identifier: 3.2.3.3.1.2
Parent bin: Carbohydrate metabolism > starch metabolism > degradation > hydrolysis and phosphorolysis > amylase activities

Genes assigned to this bin (7):
Actinidia25927, Actinidia10870, Actinidia35931, Actinidia00051, Actinidia20910, Actinidia05008, Actinidia03409
